# RNA processing

Organism: Ananas comosus
Source: MapMan bin assignment (PLAZA 5.0)

RNA processing > RNA 5'-end capping (4):
- LOC109720166 (mRNA cap guanine-N7 methyltransferase 1)
- Aco011889
- Aco003944
- Aco001892

RNA processing > messenger ribonucleoparticle (mRNP) export (31):
Aco002400, Aco002981, Aco004005, Aco007704, Aco009525, Aco009753, Aco009839, Aco010746, Aco015653, Aco015737, Aco017363, Aco017893, Aco020680, Aco022357, Aco022934, Aco023492, Aco026634, Aco027930, LOC109703464, LOC109704947, LOC109708404, LOC109718306, LOC109718817, LOC109718888, LOC109720257,
LOC109724278, LOC109724337, LOC109725246, LOC109725362, LOC109727368, LOC109728875

RNA processing > organelle machinery (155):
Aco000427, Aco000461, Aco000603, Aco000649, Aco001162, Aco001178, Aco002652, Aco003730, Aco003735, Aco003795, Aco003900, Aco004160, Aco004209, Aco004334, Aco004411, Aco004477, Aco005155, Aco005456, Aco005517, Aco005641, Aco005956, Aco006173, Aco006269, Aco006365, Aco006695,
Aco007161, Aco007236, Aco007332, Aco007476, Aco007499, Aco007955, Aco008071, Aco008269, Aco008471, Aco008484, Aco009954, Aco010005, Aco011578, Aco011671, Aco012248, Aco012366, Aco012725, Aco012802, Aco013192, Aco013220, Aco013617, Aco014716, Aco015303, Aco015906, Aco015916,
Aco017136, Aco017236, Aco017247, Aco017359, Aco017362, Aco017574, Aco017793, Aco018043, Aco018319, Aco018418, Aco018827, Aco019146, Aco019260, Aco020317, Aco020989, Aco021081, Aco021218, Aco022845, Aco023621, Aco023962, Aco024124, Aco024640, Aco024841, Aco025657, Aco026050,
Aco026969, Aco028035, Aco028516, Aco028650, Aco028811, Aco029189, Aco029877, Aco030264, LOC109706788, LOC109706799, LOC109707215, LOC109707470, LOC109707474, LOC109708659, LOC109708924, LOC109708939, LOC109708954, LOC109709188, LOC109709375, LOC109709876, LOC109710222, LOC109710279, LOC109710587, LOC109710748, LOC109711684,
LOC109711733, LOC109711984, LOC109712016, LOC109712035, LOC109712138, LOC109712427, LOC109712819, LOC109712945, LOC109713484, LOC109714307, LOC109714633, LOC109715014, LOC109715193, LOC109715528, LOC109715591, LOC109715602, LOC109715699, LOC109716263, LOC109716574, LOC109716872, LOC109717447, LOC109717893, LOC109718117, LOC109718135, LOC109718290,
LOC109718301, LOC109719487, LOC109719632, LOC109720462, LOC109720576, LOC109720875, LOC109721126, LOC109721130, LOC109721501, LOC109721833, LOC109721936, LOC109722523, LOC109722697, LOC109722767, LOC109723054, LOC109723147, LOC109723230, LOC109723448, LOC109724628, LOC109724668, LOC109725380, LOC109725758, LOC109726531, LOC109726630, LOC109727767,
LOC109728094, LOC109728120, LOC109728184, LOC109728226, LOC109728481

RNA processing > pre-mRNA splicing (136):
LOC109716454, LOC109720077, LOC109726675, LOC109726538, Aco022513, Aco015598, LOC109724839, Aco002574, LOC109727749, Aco007608, Aco024498, Aco003890, LOC109721418, Aco028556, Aco007329, Aco023185, Aco023982, LOC109715269, LOC109710444, LOC109711783, LOC109722967, LOC109712858, Aco007602, Aco023086, LOC109703528,
Aco009490, Aco019517, LOC109711729, Aco000937, Aco006483, Aco010193, Aco013298, Aco013363, LOC109712919, Aco017021, Aco021437, Aco022148, Aco003043, LOC109706783, Aco005163, Aco021439, Aco004694, Aco007697, LOC109711754, LOC109724098, Aco000732, LOC109717721, LOC109726174, Aco027611, Aco015889,
Aco014593, LOC109715196, LOC109703483, LOC109710566, LOC109706581, Aco008946, LOC109726971, LOC109716453, Aco023403, Aco024497, LOC109713921, Aco000855, Aco001753, Aco020349, LOC109711714, Aco025643, Aco006088, LOC109720142, Aco012426, LOC109728642, Aco010755, Aco002307, LOC109720637, Aco017868, LOC109722135,
Aco001607, Aco002462, Aco016152, Aco027599, Aco009573, Aco011601, Aco012223, LOC109728534, Aco026310, LOC109726413, Aco017584, LOC109711369, Aco024234, Aco016129, LOC109726415, Aco023291, LOC109725657, LOC109707185, LOC109725799, Aco006767, Aco023191, Aco018525, LOC109714264, Aco001506, Aco011276,
Aco016058, LOC109722952, Aco016019, LOC109715578, Aco006482, Aco009430, LOC109711434, Aco006302, Aco021322, Aco016032, Aco000081, Aco024486, Aco025589, Aco007998, Aco001088, Aco001971, Aco008041, Aco007503, Aco003030, LOC109709808, LOC109719087, Aco006098, Aco024256, Aco009016, LOC109725628,
Aco019932, Aco001862, Aco014605, LOC109724358, Aco022270, LOC109719384, LOC109726420, LOC109722681, Aco000128, LOC109710147, Aco003896

RNA processing > RNA 3'-end processing (41):
Aco000896, Aco001029, Aco001234, Aco001755, Aco001990, Aco003228, Aco003249, Aco005190, Aco010277, Aco010893, Aco010895, Aco011048, Aco012886, Aco014377, Aco014863, Aco015020, Aco015178, Aco015296, Aco017567, Aco019315, Aco025887, Aco026089, Aco027573, Aco028400, Aco029452,
LOC109703527, LOC109707195, LOC109707540, LOC109708321, LOC109710406, LOC109710517, LOC109711070, LOC109711148, LOC109717449, LOC109720656, LOC109720886, LOC109722179, LOC109723177, LOC109723565, LOC109724422, LOC109724984

RNA processing > RNA surveillance (60):
LOC109712736 Aco016432 LOC109725333 Aco031101 LOC109729055 Aco018623 Aco010078 LOC109713092 Aco024104 Aco012943 Aco003245 LOC109704937 LOC109715194 LOC109712631 Aco026356 Aco024556 LOC109725342 LOC109715471 Aco021015 LOC109712832 LOC109722047 Aco020329 Aco007651 Aco011861 Aco012296
LOC109720313 LOC109710632 Aco022592 LOC109711527 LOC109720267 Aco001705 LOC109714048 LOC109722625 Aco029404 Aco016871 Aco011267 LOC109725600 Aco030547 Aco013951 Aco016739 Aco007157 Aco006934 LOC109722365 LOC109720974 LOC109711633 Aco014807 LOC109715103 Aco022590 Aco021371 Aco004186
LOC109714154 Aco008405 Aco002127 Aco018543 Aco001968 Aco012449 Aco013267 Aco024029 LOC109719835 Aco012718

RNA processing > RNA modification (96):
- Aco000690
- Aco001712
- Aco001714
- Aco001739
- Aco002162
- Aco002912
- Aco003339
- Aco003916
- Aco004258
- Aco004279
- Aco004605
- Aco004758
- Aco004916
- Aco005183
- Aco005566
- Aco005732
- Aco005841
- Aco006313
- Aco006501
- Aco007335
- Aco007403
- Aco007480
- Aco007625
- Aco007904
- Aco007950
- Aco008049
- Aco008314
- Aco008399
- Aco008842
- Aco009596
- Aco009703
- Aco009712
- Aco009933
- Aco010270
- Aco011650
- Aco012113
- Aco013524
- Aco013713
- Aco015182
- Aco015727
- Aco016353
- Aco016876
- Aco018465
- Aco018884
- Aco019819
- Aco019830
- Aco020772
- Aco022112
- Aco022796
- Aco022955
- Aco023369
- Aco024090
- Aco024741
- Aco027716
- Aco028143
- Aco028330
- Aco029550
- Aco030233
- LOC109706490 (tRNA methyltransferase 10 homolog A)
- LOC109707075 (ubiquitin-related modifier 1 homolog)
- LOC109707106 (tRNA-dihydrouridine(47) synthase [NAD(P)(+)]-like)
- LOC109707897 (multifunctional methyltransferase subunit TRM112-like protein At1g22270)
- LOC109707987 (tRNA pseudouridine synthase A, mitochondrial-like)
- LOC109708285 (tRNA (adenine(58)-N(1))-methyltransferase non-catalytic subunit trm6)
- LOC109709003 (adenosine deaminase-like protein)
- LOC109709822 (FKBP12-interacting protein of 37 kDa)
- LOC109709867 (uncharacterized LOC109709867)
- LOC109710437 (YTH domain-containing family protein 1-like)
- LOC109711507 (thyroid adenoma-associated protein homolog)
- LOC109711533 (alkylated DNA repair protein alkB homolog 8)
- LOC109712499 (RNA demethylase ALKBH5-like)
- LOC109713155 (probable tRNA (guanine(26)-N(2))-dimethyltransferase 1)
- LOC109713209 (thiosulfate/3-mercaptopyruvate sulfurtransferase 2-like)
- LOC109713401 (tRNA (guanine(37)-N1)-methyltransferase 1)
- LOC109713873 (putative tRNA pseudouridine synthase Pus10)
- LOC109713904 (methyltransferase-like protein 1)
- LOC109714094 (probable N6-adenosine-methyltransferase MT-A70-like)
- LOC109714456 (uncharacterized LOC109714456)
- LOC109715227 (tRNA(His) guanylyltransferase 1-like)
- LOC109716476 (RNA cytidine acetyltransferase 1-like)
- LOC109718387 (RNA demethylase ALKBH5-like)
- LOC109719249 (yrdC domain-containing protein, mitochondrial)
- LOC109721838 (ribonuclease 1-like)
- LOC109723477 (RNA pseudouridine synthase 7)
- LOC109723525 (tRNA pseudouridine synthase A)
- LOC109723653 (tRNA (adenine(58)-N(1))-methyltransferase catalytic subunit TRMT61A)
- LOC109724123 (extracellular ribonuclease LE-like)
- LOC109724134 (putative tRNA pseudouridine synthase)
- LOC109724304 (RNA pseudouridine synthase 5)
- LOC109724604 (uncharacterized LOC109724604)
- LOC109727152 (E3 ubiquitin-protein ligase Hakai)
- LOC109727393 (uncharacterized LOC109727393)
- LOC109727676 (tRNA-dihydrouridine(16/17) synthase [NAD(P)(+)]-like)
- LOC109727730 (RNA pseudouridine synthase 2, chloroplastic)
- LOC109727994 (uncharacterized LOC109727994)
- LOC109728590 (tRNA (cytosine(34)-C(5))-methyltransferase-like)

RNA processing > ribonuclease activities (19):
Aco000198, Aco000813, Aco003194, Aco004187, Aco004420, Aco009641, Aco010813, Aco011280, Aco013706, Aco014236, Aco014369, Aco019377, LOC109703520, LOC109717709, LOC109719937, LOC109725734, LOC109725990, LOC109726527, LOC109728242

RNA processing > RNA chaperone activities (5):
- Aco003212
- LOC109725550 (la protein 1-like)
- LOC109725756 (la protein 1-like)
- LOC109707181 (cold shock domain-containing protein 4-like)
- Aco013130

RNA processing > mRNA sequestration (30):
- Aco000061
- Aco000114
- Aco000140
- Aco000296
- Aco002081
- Aco007427
- Aco009046
- Aco009498
- Aco011053
- Aco012259
- Aco012415
- Aco013878
- Aco014751
- Aco016104
- Aco016242
- Aco016997
- Aco017782
- Aco018195
- Aco018631
- Aco018988
- Aco022200
- Aco025727
- Aco026868
- LOC109706485 (polyadenylate-binding protein RBP47-like)
- LOC109710828 (zinc finger CCCH domain-containing protein 2-like)
- LOC109711090 (putative G3BP-like protein)
- LOC109711746 (polyadenylate-binding protein RBP47-like)
- LOC109716744 (zinc finger CCCH domain-containing protein 2-like)
- LOC109717193 (zinc finger CCCH domain-containing protein 23-like)
- LOC109729051 (ras GTPase-activating protein-binding protein 1)

RNA processing > mRNA silencing (26):
LOC109728956, Aco008189, LOC109722255, LOC109719815, Aco009780, Aco017738, Aco001283, Aco012189, Aco008281, Aco011099, Aco016650, Aco026596, Aco024390, Aco012726, Aco024754, LOC109715657, LOC109707422, LOC109724522, Aco004236, Aco000497, Aco016898, Aco025526, LOC109724964, Aco002186, LOC109717497,
LOC109728383

Identifier: 16
Child terms with annotated genes: RNA processing > RNA 5'-end capping (4); RNA processing > messenger ribonucleoparticle (mRNP) export (31); RNA processing > organelle machinery (155); RNA processing > pre-mRNA splicing (136); RNA processing > RNA 3'-end processing (41); RNA processing > RNA surveillance (60); RNA processing > RNA modification (96); RNA processing > ribonuclease activities (19); RNA processing > RNA chaperone activities (5); RNA processing > mRNA sequestration (30); RNA processing > mRNA silencing (26)
